Flp/Tad pili in Nocardioides JS614

Genome GCF_000015265.1 (Actinomycetota); 7 of 12 orthologous groups present.

- CpaB, Flp/Tad pilus assembly protein CpaB/RcpC (COG3745): NOCA_RS00155 (WP_011751442.1, 259 aa), NOCA_RS05400 (WP_011754260.1, 211 aa), NOCA_RS25975 (WP_011756550.1, 244 aa)
- CpaE, Flp/Tad pilus assembly ATPase CpaE/TadZ, contains N-terminal REC/TadZ_N domain (COG4963): NOCA_RS03240 (WP_011753857.1, 348 aa), NOCA_RS17265 (WP_011756551.1, 395 aa)
- CpaF, Flp/Tad pilus assembly ATPase CpaF/TadA (COG4962): NOCA_RS00145 (WP_011751440.1, 499 aa), NOCA_RS03245 (WP_011753858.1, 387 aa), NOCA_RS07745 (WP_011754714.1, 435 aa), NOCA_RS09215 (WP_011755003.1, 437 aa), NOCA_RS12710 (WP_011755672.1, 559 aa), NOCA_RS17270 (WP_011756552.1, 491 aa)
- Flp, Flp/Tad pilus pilin protein Flp (COG3847): NOCA_RS17295 (WP_011756557.1, 67 aa)
- TadB, Flp/Tad pilus assembly platform protein TadB (COG4965): NOCA_RS00120 (WP_011751435.1, 302 aa), NOCA_RS00140 (WP_011751439.1, 297 aa), NOCA_RS03250 (WP_011753859.1, 258 aa), NOCA_RS07750 (WP_011754715.1, 284 aa), NOCA_RS07755 (WP_011754716.1, 312 aa), NOCA_RS09220 (WP_140404104.1, 296 aa), NOCA_RS12715 (WP_011755673.1, 310 aa), NOCA_RS17275 (WP_011756553.1, 326 aa)
- TadC, Flp/Tad pilus assembly platform protein TadC (COG2064): NOCA_RS03255 (WP_011753860.1, 240 aa), NOCA_RS12720 (WP_011755674.1, 303 aa), NOCA_RS17280 (WP_011756554.1, 304 aa)
- TadE, Flp/Tad pilus assembly protein TadE/TadG (TadG includes C-terminal von Willebrand factor A (vWFA) domain) (COG4961): NOCA_RS12730 (WP_011755676.1, 131 aa), NOCA_RS17935 (WP_011756687.1, 166 aa)
Not found in this genome: CpaA (COG4960), CpaC (COG4964), RcpB (COG6008), TadD (COG5010), TadF (COG6007)
